Organism: Morganella morganii subsp. morganii KT. Proteins placed by automatic annotation (unreviewed entries).

Sub-pathway: 1-deoxy-D-xylulose 5-phosphate from D-glyceraldehyde 3-phosphate and pyruvate
Step 1 of 1: 1-deoxy-D-xylulose-5-phosphate synthase (EC 2.2.1.7). Genes: dxs (MU9_3261, J7SKN7)
  D-glyceraldehyde 3-phosphate + pyruvate + H(+) = 1-deoxy-D-xylulose 5-phosphate + CO2 [RHEA:12605]

Pathway: 1-deoxy-D-xylulose 5-phosphate biosynthesis (metabolic intermediate biosynthesis) in Morganella morganii subsp. morganii KT.
